Organism: Halomonas korlensis. Proteins placed by automatic annotation (unreviewed entries).

Sub-pathway: xanthine from guanine
Step 1 of 1: guanine deaminase (EC 3.5.4.3). Genes: SAMN04487955_101189 (A0A1I7F2H1)
  guanine + H2O + H(+) = xanthine + NH4(+) [RHEA:14665]

Pathway: guanine degradation (purine metabolism) in Halomonas korlensis.
